# Cysteine and methionine metabolism - Colwellia psychrerythraea
KEGG pathway cps00270
Organism: Colwellia psychrerythraea (Prokaryotes > Bacteria > other Gammaproteobacteria > Colwellia)
The steps and any description are KEGG's general ones. This genome's genes are matched to them by orthology.
Class: Metabolism > Amino acid metabolism

Cysteine and methionine are sulfur-containing amino acids. Cysteine is synthesized from serine through different pathways in different organism groups. In bacteria and plants, cysteine is converted from serine (via acetylserine) by transfer of hydrogen sulfide. In animals, methionine-derived homocysteine is used as sulfur source and its condensation product with serine (cystathionine) is converted to cysteine. Cysteine is metabolized to pyruvate in multiple routes. Methionine is an essential amino acid, which animals cannot synthesize. In bacteria and plants, methionine is synthesized from aspartate. S-Adenosylmethionine (SAM), synthesized from methionine and ATP, is a methyl group donor in many important transfer reactions including DNA methylation for regulation of gene expression. SAM may also be used to regenerate methionine in the methionine salvage pathway.

[Methionine biosynthesis, aspartate => homoserine => methionine (module M00017, complete in this genome)]
Step 1: L-Aspartate => 4-Phospho-L-aspartate. ATP + L-Aspartate <=> ADP + 4-Phospho-L-aspartate (R00480, EC 2.7.2.4). Catalysed by aspartate kinase: lysC (CPS_2004); bifunctional aspartokinase / homoserine dehydrogenase 1: thrA (CPS_4291); bifunctional aspartokinase / homoserine dehydrogenase 2: metL (CPS_0456).
Step 2: 4-Phospho-L-aspartate => L-Aspartate 4-semialdehyde. L-Aspartate 4-semialdehyde + Orthophosphate + NADP+ <=> 4-Phospho-L-aspartate + NADPH + H+ (R02291, EC 1.2.1.11). Catalysed by aspartate-semialdehyde dehydrogenase: asd (CPS_3805).
Step 3: L-Aspartate 4-semialdehyde <=> L-Homoserine. L-Homoserine + NAD+ <=> L-Aspartate 4-semialdehyde + NADH + H+ (R01773, EC 1.1.1.3). Catalysed by bifunctional aspartokinase / homoserine dehydrogenase 1: thrA; bifunctional aspartokinase / homoserine dehydrogenase 2: metL. Alternatively: L-Homoserine + NADP+ <=> L-Aspartate 4-semialdehyde + NADPH + H+ (R01775, EC 1.1.1.3). Catalysed by bifunctional aspartokinase / homoserine dehydrogenase 1: thrA; bifunctional aspartokinase / homoserine dehydrogenase 2: metL.
Step 4: L-Homoserine <=> O-Succinyl-L-homoserine. Succinyl-CoA + L-Homoserine <=> CoA + O-Succinyl-L-homoserine (R01777, EC 2.3.1.46). Catalysed by homoserine O-succinyltransferase/O-acetyltransferase: metA (CPS_1100).
Step 5: O-Succinyl-L-homoserine => L-Cystathionine. O-Succinyl-L-homoserine + L-Cysteine <=> L-Cystathionine + Succinate (R03260, EC 2.5.1.48). Catalysed by cystathionine gamma-synthase: metB (CPS_0455).
Step 6: From the product of step 3: L-Homoserine => O-Phospho-L-homoserine. ATP + L-Homoserine <=> ADP + O-Phospho-L-homoserine (R01771, EC 2.7.1.39). Catalysed by homoserine kinase: thrB (CPS_4290).
Step 7: O-Phospho-L-homoserine => L-Cystathionine. Reaction R13363. No gene is listed for this step.
Step 8: L-Cystathionine => L-Homocysteine. L-Cystathionine + H2O <=> L-Homocysteine + Ammonia + Pyruvate (R01286, EC 4.4.1.13). Catalysed by cysteine-S-conjugate beta-lyase: metC (CPS_2274).
Step 9: L-Homocysteine => L-Methionine. 5-Methyltetrahydrofolate + L-Homocysteine <=> Tetrahydrofolate + L-Methionine (R00946, EC 2.1.1.13). Catalysed by 5-methyltetrahydrofolate--homocysteine methyltransferase: metH (CPS_1101). Alternatively: 5-Methyltetrahydropteroyltri-L-glutamate + L-Homocysteine <=> Tetrahydropteroyltri-L-glutamate + L-Methionine (R04405, EC 2.1.1.14). Catalysed by 5-methyltetrahydropteroyltriglutamate--homocysteine methyltransferase: metE (CPS_1151).

[Cysteine biosynthesis, serine => cysteine (module M00021, complete in this genome)]
Step 1: L-Serine <=> O-Acetyl-L-serine. L-Serine + Acetyl-CoA <=> O-Acetyl-L-serine + CoA (R00586, EC 2.3.1.30). Catalysed by serine O-acetyltransferase: cysE (CPS_1130), CPS_5019.
Step 2: O-Acetyl-L-serine + Hydrogen sulfide => L-Cysteine. O-Acetyl-L-serine + Hydrogen sulfide <=> L-Cysteine + Acetate (R00897, EC 2.5.1.47). Catalysed by cysteine synthase: cysK (CPS_2251).

[Further reactions]
- L-Methionine => S-Adenosyl-L-methionine. Orthophosphate + Diphosphate + S-Adenosyl-L-methionine <=> ATP + L-Methionine + H2O (R00177, EC 2.5.1.6). Catalysed by S-adenosylmethionine synthetase: metK (CPS_1256).
- S-Adenosyl-L-methionine => S-Adenosylmethioninamine. S-Adenosyl-L-methionine + H+ <=> S-Adenosylmethioninamine + CO2 (R00178, EC 4.1.1.50). Catalysed by S-adenosylmethionine decarboxylase: speD (CPS_0630).
- S-Adenosylmethioninamine => 5'-Methylthioadenosine. S-Adenosylmethioninamine + Putrescine <=> 5'-Methylthioadenosine + Spermidine (R01920, EC 2.5.1.16). Catalysed by spermidine synthase: CPS_2859, CPS_4189, CPS_4320.
- 5'-Methylthioadenosine => 5-Methylthio-D-ribose. 5'-Methylthioadenosine + H2O <=> Adenine + 5-Methylthio-D-ribose (R01401, EC 3.2.2.9). Catalysed by adenosylhomocysteine nucleosidase: CPS_4743.
- 5'-Methylthioadenosine => S-Methyl-5-thio-D-ribose 1-phosphate. 5'-Methylthioadenosine + Orthophosphate <=> Adenine + S-Methyl-5-thio-D-ribose 1-phosphate (R01402, EC 2.4.2.28). Catalysed by purine-nucleoside/S-methyl-5'-thioadenosine phosphorylase / adenosine deaminase: CPS_3914.
- S-Adenosyl-L-homocysteine => S-Ribosyl-L-homocysteine. S-Adenosyl-L-homocysteine + H2O <=> S-Ribosyl-L-homocysteine + Adenine (R00194, EC 3.2.2.9). Catalysed by adenosylhomocysteine nucleosidase: CPS_4743.
- L-Methionine => Methanethiol. L-Methionine + H2O <=> Methanethiol + Ammonia + 2-Oxobutanoate (R00654, EC 4.4.1.11). Catalysed by methionine-gamma-lyase: megL (CPS_1705).
- Methanethiol => L-Methionine. O-Acetyl-L-homoserine + Methanethiol <=> L-Methionine + Acetate (R00651, EC 2.5.1.49). Catalysed by O-acetylhomoserine (thiol)-lyase: CPS_2546.
- L-Homoserine => O-Acetyl-L-homoserine. Acetyl-CoA + L-Homoserine <=> CoA + O-Acetyl-L-homoserine (R01776, EC 2.3.1.31). Catalysed by homoserine O-succinyltransferase/O-acetyltransferase: metA.
- O-Acetyl-L-homoserine => L-Homocysteine. O-Acetyl-L-homoserine + Hydrogen sulfide <=> L-Homocysteine + Acetate (R01287, EC 2.5.1.49). Catalysed by O-acetylhomoserine (thiol)-lyase: CPS_2546.
- O-Acetyl-L-homoserine => L-Homocysteine. O-Acetyl-L-homoserine + Thiosulfate + Thioredoxin + H+ <=> L-Homocysteine + Sulfite + Thioredoxin disulfide + Acetate (R02026). Catalysed by cystathionine gamma-synthase: metB; O-acetylhomoserine (thiol)-lyase: CPS_2546.
- O-Acetyl-L-homoserine => L-Cystathionine. O-Acetyl-L-homoserine + L-Cysteine <=> L-Cystathionine + Acetate (R03217, EC 2.5.1.48). Catalysed by cystathionine gamma-synthase: metB.
- O-Succinyl-L-homoserine => 2-Oxobutanoate. O-Succinyl-L-homoserine + H2O <=> 2-Oxobutanoate + Succinate + Ammonia (R00999, EC 2.5.1.48). Catalysed by cystathionine gamma-synthase: metB.
- 2-Oxobutanoate <=> (S)-2-Aminobutanoate. (S)-2-Aminobutanoate + 2-Oxoglutarate <=> 2-Oxobutanoate + L-Glutamate (R10991, EC 2.6.1.42). Catalysed by branched-chain amino acid aminotransferase: ilvE (CPS_4845).
- (S)-2-Aminobutanoate => gamma-L-Glutamyl-L-2-aminobutyrate. ATP + L-Glutamate + (S)-2-Aminobutanoate <=> ADP + Orthophosphate + gamma-L-Glutamyl-L-2-aminobutyrate (R10993, EC 6.3.2.2). Catalysed by glutamate---cysteine ligase: gshA (CPS_4078).
- O-Succinyl-L-homoserine => L-Homocysteine. O-Succinyl-L-homoserine + Hydrogen sulfide <=> L-Homocysteine + Succinate (R01288, EC 2.5.1.48). Catalysed by cystathionine gamma-synthase: metB.
- L-Cysteine <=> Pyruvate. L-Cysteine + H2O <=> Hydrogen sulfide + Pyruvate + Ammonia (R00782, EC 4.4.1.13). Catalysed by cysteine-S-conjugate beta-lyase: metC.
- 3-Sulfino-L-alanine => 3-Sulfinylpyruvate. 3-Sulfino-L-alanine + 2-Oxoglutarate <=> 3-Sulfinylpyruvate + L-Glutamate (R02619, EC 2.6.1.1). Catalysed by aspartate aminotransferase: CPS_3390, aspC (CPS_4970).
- L-Cysteine <=> Mercaptopyruvate. L-Cysteine + 2-Oxoglutarate <=> Mercaptopyruvate + Glutamate (R00896, EC 2.6.1.1). Catalysed by aspartate aminotransferase: CPS_3390, aspC.
- L-Cysteate <=> 3-Sulfopyruvate. L-Cysteate + 2-Oxoglutarate <=> 3-Sulfopyruvate + L-Glutamate (R02433, EC 2.6.1.1). Catalysed by aspartate aminotransferase: CPS_3390, aspC.
- L-Cystine => Thiocysteine. L-Cystine + H2O <=> Pyruvate + Ammonia + Thiocysteine (R02408, EC 4.4.1.13). Catalysed by cysteine-S-conjugate beta-lyase: metC.
- L-Serine => Dehydroalanine. L-Serine <=> Dehydroalanine + H2O (R00590, EC 4.3.1.17). Catalysed by L-serine dehydratase: CPS_2471, sdaA (CPS_3617).
- O-Phospho-L-serine <=> 3-Phosphonooxypyruvate. O-Phospho-L-serine + 2-Oxoglutarate <=> 3-Phosphonooxypyruvate + L-Glutamate (R04173, EC 2.6.1.52). Catalysed by phosphoserine aminotransferase: serC (CPS_2332).
- 3-Phosphonooxypyruvate <=> 3-Phospho-D-glycerate. 3-Phospho-D-glycerate + NAD+ <=> 3-Phosphonooxypyruvate + NADH + H+ (R01513, EC 1.1.1.95). Catalysed by D-3-phosphoglycerate dehydrogenase / 2-oxoglutarate reductase: serA (CPS_1544).
- O-Phospho-L-serine => L-Cysteine. O-Phospho-L-serine + Hydrogen sulfide <=> L-Cysteine + Orthophosphate (R07274, EC 2.5.1.47). Catalysed by cysteine synthase: cysK.
- L-Methionine S-oxide => L-Methionine. L-Methionine + Thioredoxin disulfide + H2O <=> L-Methionine S-oxide + Thioredoxin (R02025, EC 1.8.4.14). Catalysed by L-methionine (R)-S-oxide reductase: CPS_2813.
- (2R)-3-Sulfolactate <=> 3-Sulfopyruvate. (2R)-3-Sulfolactate + NAD+ <=> 3-Sulfopyruvate + NADH + H+ (R07136, EC 1.1.1.37). Catalysed by malate dehydrogenase: mdh (CPS_4514).

[Compounds on the reference map, across all species]
S-Adenosyl-L-methionine; S-Adenosyl-L-homocysteine; Pyruvate; L-Alanine; L-Aspartate; Glutathione; Sulfate; L-Serine; L-Methionine; Sulfite; L-Cysteine; 2-Oxobutanoate; L-Homocysteine; 5'-Methylthioadenosine; 3-Phospho-D-glycerate; L-Homoserine; Hydrogen sulfide; Methanethiol; L-Aspartate 4-semialdehyde; L-Cystine; L-Cysteate; 3-Sulfino-L-alanine; D-Cysteine; Mercaptopyruvate; O-Acetyl-L-serine; O-Phospho-L-serine; O-Acetyl-L-homoserine; O-Succinyl-L-homoserine; S-Adenosylmethioninamine; 4-Methylthio-2-oxobutanoic acid; 1-Aminocyclopropane-1-carboxylate; L-Homocystine; Thiocysteine; Dehydroalanine; L-Cystathionine; (S)-2-Aminobutanoate; L-Methionine S-oxide; 4-Phospho-L-aspartate; 5-Methylthio-D-ribose; N-Formylmethionine; 3-Phosphonooxypyruvate; S-Inosyl-L-homocysteine; S-Ribosyl-L-homocysteine; S-Methyl-5-thio-D-ribose 1-phosphate; S-Methyl-5-thio-D-ribulose 1-phosphate; Nicotianamine; Aminoacyl-L-methionine; S-Glutathionyl-L-cysteine; 3-Sulfinylpyruvate; 3-Sulfopyruvate; 3-Mercaptolactate; S-Sulfo-L-cysteine; Ethylene; 3-(Methylthio)propanoate; Sulfur dioxide; 1-Deoxy-D-xylulose 5-phosphate; HSO3-; (S)-3-Sulfolactate; (2R)-3-Sulfolactate; 1,2-Dihydroxy-5-(methylthio)pent-1-en-3-one; 2,3-Diketo-5-methylthiopentyl-1-phosphate; 2-Hydroxy-3-keto-5-methylthiopentenyl-1-phosphate; N-Acyl-L-homoserine lactone; 5'-S-Methyl-5'-thioinosine; gamma-L-Glutamyl-L-2-aminobutyrate; Ophthalmate; S-Methyl-1-thio-D-xylulose 5-phosphate

[Modules complete in this genome]
- Cysteine biosynthesis, serine => cysteine (M00021)
- Methionine biosynthesis, aspartate => homoserine => methionine (M00017)

[Related pathways]
- Glycolysis / Gluconeogenesis; Alanine, aspartate and glutamate metabolism; Glycine, serine and threonine metabolism; Valine, leucine and isoleucine biosynthesis; Taurine and hypotaurine metabolism; Glutathione metabolism; Pyruvate metabolism; Propanoate metabolism; Pantothenate and CoA biosynthesis; Terpenoid backbone biosynthesis; Sulfur metabolism
